NAD Metabolism in Bacillus chagannorensis DSM 18086
Subsystem of EMBL GEMs Bacillus chagannorensis DSM 18086, a genome-scale metabolic model of Bacillus chagannorensis DSM 18086. It holds 3 reactions and 4 genes.
The model file names no subsystems; reactions are grouped by the subsystem or pathway that their identifiers have in BiGG, VMH, KEGG or MetaCyc, so a group may be only a fragment of its pathway.

1. Nicotinate-mononucleotide adenylyltransferase, EC 6.3.5.1
   ATP + Deamino-NAD+ + L-Glutamine + H2O -> AMP + L-Glutamate + H+ + NAD+ + Diphosphate  (cytosol)
   Genes: WP_026697547.1

2. Nicotinamide ribonucleotide phosphohydrolase, EC 3.1.3.5
   H2O + NMN -> Phosphate + N Ribosylnicotinamide C11H15N2O5  (cytosol)
   Genes: WP_051287833.1

3. Purine nucleoside phosphorylase, EC 2.4.2.1
   Phosphate + N Ribosylnicotinamide C11H15N2O5 <-> H+ + Nicotinamide + Alpha-D-Ribose 1-phosphate  (cytosol)
   Genes: WP_026696591.1 or WP_026698572.1

Genes: WP_026697547.1, WP_051287833.1, WP_026696591.1, WP_026698572.1